Mureine biosynthesis in Roseococcus microcysteis NIBR12

Genome GCF_014764365.1 (Alphaproteobacteria); 9 of 11 orthologous groups present.

- MurB, UDP-N-acetylmuramate dehydrogenase (COG0812; 1.3.1.98): ICW72_RS05990 (WP_223880858.1, 290 aa)
- MurC, UDP-N-acetylmuramate-alanine ligase (COG0773; EC 6.3.2.8): ICW72_RS05985 (WP_191085381.1, 480 aa)
- MurD, UDP-N-acetylmuramoylalanine-D-glutamate ligase (COG0771; EC 6.3.2.9): ICW72_RS05970 (WP_191085379.1, 450 aa)
- MurE, UDP-N-acetylmuramyl tripeptide synthase (COG0769; EC 6.3.2.13): ICW72_RS05955 (WP_191085376.1, 486 aa)
- MurF, UDP-N-acetylmuramyl pentapeptide synthase (COG0770; EC 6.3.2.10): ICW72_RS05960 (WP_191085377.1, 454 aa)
- Rfe, UDP-N-acetylmuramyl pentapeptide phosphotransferase/UDP-N-acetylglucosamine-1-phosphate transferase (COG0472; EC 2.7.8.13): ICW72_RS05965 (WP_191085378.1, 362 aa), ICW72_RS15590 (WP_191083552.1, 353 aa)
- MurG, UDP-N-acetylglucosamine:LPS N-acetylglucosamine transferase (COG0707; EC 2.4.1.227): ICW72_RS05980 (WP_191086147.1, 376 aa)
- DdlA, D-alanine-D-alanine ligase (COG1181; EC 6.3.2.4): ICW72_RS05995 (WP_191085383.1, 307 aa)
- Alr, Alanine racemase (COG0787; EC 5.1.1.1): ICW72_RS12010 (WP_191082920.1, 347 aa)
Not found in this genome: MurA (COG0766), MurI (COG0796)
